Organism: Prevotella denticola CRIS 18C-A. Proteins placed by automatic annotation (unreviewed entries).

Member: dTDP-4-dehydrorhamnose 3,5-epimerase (EC 5.1.3.13). Genes: rfbC (HMPREF9303_0610, F0H8D5)
  dTDP-4-dehydro-6-deoxy-alpha-D-glucose = dTDP-4-dehydro-beta-L-rhamnose [RHEA:16969]
Member: dTDP-4-dehydrorhamnose reductase (EC 1.1.1.133). Genes: rfbD (HMPREF9303_2472, F0H4Y9)
  dTDP-beta-L-rhamnose + NADP(+) = dTDP-4-dehydro-beta-L-rhamnose + NADPH + H(+) [RHEA:21796]

Pathway: dTDP-L-rhamnose biosynthesis (carbohydrate biosynthesis) in Prevotella denticola CRIS 18C-A.
